One subsystem of EMBL GEMs Niastella koreensis GR20 10, a genome-scale metabolic model of Niastella koreensis GR20 10: 9 reactions and 12 genes.
The model file names no subsystems; reactions are grouped by the subsystem or pathway that their identifiers have in BiGG, VMH, KEGG or MetaCyc, so a group may be only a fragment of its pathway.

- NADP+ + D-Serine <=> 2-Aminomalonate semialdehyde + H+ + NADPH in the cytosol. D-serine dehydrogenase, encoded by WP_014221240.1.
- NADP+ + L-Serine <=> 2-Aminomalonate semialdehyde + H+ + NADPH in the cytosol. L-serine dehydrogenase (EC 1.1.1.276), encoded by WP_014221240.1.
- ATP + (R)-Glycerate => D-Glycerate 2-phosphate + ADP + H+ in the cytosol. Glycerate kinase (EC 2.7.1.31), encoded by WP_014223458.1.
- 3-Phospho-D-glycerate + NAD+ => 3-Phosphohydroxypyruvate + H+ + NADH in the cytosol. Phosphoglycerate dehydrogenase (EC 1.1.1.95), encoded by WP_014218088.1 or WP_014219730.1 or WP_014223060.1.
- 3-Phosphohydroxypyruvate + L-Glutamate => 2-Oxoglutarate + O-Phospho-L-serine in the cytosol. Phosphoserine transaminase (EC 2.6.1.52), encoded by WP_014221954.1.
- H2O + O-Phospho-L-serine => Phosphate + L-Serine in the cytosol. Phosphoserine phosphatase (L-serine) (EC 3.1.3.3), encoded by WP_014219248.1 or WP_014221279.1.
- L-Serine + 5,6,7,8-Tetrahydrofolate <=> Glycine + H2O + 5,10-Methylenetetrahydrofolate in the cytosol. Glycine hydroxymethyltransferase, reversible (EC 2.1.2.1), encoded by WP_041347712.1.
- Acetyl-CoA + Glycine <=> L-2-Amino-3-oxobutanoate + CoA in the cytosol. Glycine C-acetyltransferase (EC 2.3.1.37), encoded by WP_014217580.1 or WP_014222803.1.
- L-Serine => Ammonium + Pyruvate in the cytosol. L-serine deaminase (EC 4.3.1.19), encoded by WP_014217313.1.

Genes: WP_014221240.1, WP_041347712.1, WP_014217580.1, WP_014222803.1, WP_014223458.1, WP_014218088.1, WP_014219730.1, WP_014223060.1, WP_014221954.1, WP_014219248.1, WP_014221279.1, WP_014217313.1

Subsystem: Glycine and Serine Metabolism